Organism: Carpinus fangiana
Source: MapMan bin assignment (PLAZA 5.0)

Genes assigned to this bin (2):
- Cfa005896
- Cfa019969

MapMan bin: Vesicle trafficking > exocytic trafficking > Exocyst complex > component SEC15
Identifier: 22.5.1.7
Parent bin: Vesicle trafficking > exocytic trafficking > Exocyst complex
